microRNA family: miR-384-3p (seed UUCCUAG)
Species: Mus musculus
Database: TargetScanHuman 8.0
Description: Members: mmu-miR-384-3p AUUCCUAGAAAUUGUUCACAAU
Method: default predictions from seed matches in 3' UTRs; a lower score predicts stronger repression; sites lie in this species' sequence aligned to the human 3' UTR, and genes are matched by the human symbol

Cumulative weighted context++ score -0.4 or lower (9):
Hdgf, Hs3st3b1, Septin3, Cdk6, Zfand5, Chmp5, ZNF420, CCDC140, Ptn

Score from -0.4 to -0.2 (28):
Acsl3 Atp2c1 Babam2 C18orf25 Dynll2 Eif3m Epc2 Esyt2 Havcr1 Hoxb2 Metap2 Mtcp1 Picalm Pomc Rem2 Retreg1 Rfxap Rnf11 Scai Srsf7 St13 Sytl2 Tap2 Tent4b Timp3
Tmeff2 Ube2e3 Yy1

Score weaker than -0.2, or not scored (146):
- Prr12 (proline rich 12)
- Hspa4 (heat shock protein family A (Hsp70) member 4)
- Mob1b (MOB kinase activator 1B)
- Otud7a (OTU domain containing 7A)
- Sack1f (scaffolding CK1 anchoring protein F)
- Smg1 (SMG1 nonsense mediated mRNA decay associated PI3K related kinase)
- Dusp3 (dual specificity phosphatase 3 (vaccinia virus phosphatase VH1-related))
- C3orf70
- Msh6 (mutS homolog 6)
- Gfra2 (glial cell line derived neurotrophic factor family receptor alpha 2)
- Cdkn2c (cyclin dependent kinase inhibitor 2C)
- Cnnm2 (cyclin M2)
- Gnai2 (G protein subunit alpha i2)
- Hao1 (hydroxyacid oxidase 1, liver)
- Sec62 (SEC62 homolog, preprotein translocation)
- Myo1c (myosin IC)
- Acvr2b (activin receptor IIB)
- Ctdspl2 (CTD small phosphatase like 2)
- Nfat5 (nuclear factor of activated T cells 5)
- Fndc3b (fibronectin type III domain containing 3B)
- Calcr (calcitonin receptor)
- Stxbp5l (syntaxin binding protein 5-like)
- Zmat4 (zinc finger, matrin type 4)
- Tsc22d2 (TSC22 domain family, member 2)
- Kpna4 (karyopherin subunit alpha 4)
- Creb1 (cAMP responsive element binding protein 1)
- Strn3 (striatin, calmodulin binding protein 3)
- Msantd4 (Myb/SANT-like DNA-binding domain containing 4 with coiled-coils)
- Cbx5 (chromobox 5)
- Nhej1 (non-homologous end joining factor 1)
- CTD-2228K2.5
- Tenm1 (teneurin transmembrane protein 1)
- Csnk2a1 (casein kinase 2, alpha 1 polypeptide)
- Usp30 (ubiquitin specific peptidase 30)
- Ago3 (argonaute RISC catalytic subunit 3)
- Acvr1b (activin A receptor, type 1B)
- Kcnmb4 (potassium large conductance calcium-activated channel, subfamily M, beta member 4)
- Luzp1 (leucine zipper protein 1)
- Ptprf (protein tyrosine phosphatase receptor type F)
- Senp1 (SUMO1/sentrin specific peptidase 1)
- Abcg1 (ATP binding cassette subfamily G member 1)
- Lypd6 (LY6/PLAUR domain containing 6)
- Anp32e (acidic nuclear phosphoprotein 32 family member E)
- Ccnyl1 (cyclin Y-like 1)
- Spred1 (sprouty protein with EVH-1 domain 1, related sequence)
- Zswim6 (zinc finger SWIM-type containing 6)
- Meis1 (Meis homeobox 1)
- Onecut3 (one cut domain, family member 3)
- Fanca (Fanconi anemia, complementation group A)
- Ddi2 (DNA-damage inducible protein 2)
- Setd7 (SET domain containing (lysine methyltransferase) 7)
- Ryk (receptor-like tyrosine kinase)
- Acvr1 (activin A receptor, type 1)
- Tent5c (terminal nucleotidyltransferase 5C)
- Lrrc4c (leucine rich repeat containing 4C)
- Ptges3l (prostaglandin E synthase 3 like)
- Erbin (Erbb2 interacting protein)
- Gid8 (GID complex subunit 8)
- Tor1aip2 (torsin A interacting protein 2)
- N4bp3 (NEDD4 binding protein 3)
- Plrg1 (pleiotropic regulator 1)
- Clock (clock circadian regulator)
- Clcn5 (chloride channel, voltage-sensitive 5)
- Unc5c (unc-5 netrin receptor C)
- Dctn5 (dynactin 5)
- Sp8 (trans-acting transcription factor 8)
- Fbxo11 (F-box protein 11)
- Ice2 (interactor of little elongation complex ELL subunit 2)
- Nlk (nemo like kinase)
- Fxr1 (FMR1 autosomal homolog 1)
- AL626787.1
- Esrp2 (epithelial splicing regulatory protein 2)
- Btg1 (BTG anti-proliferation factor 1)
- Aak1 (AP2 associated kinase 1)
- Gpr83 (G protein-coupled receptor 83)
- Thsd4 (thrombospondin, type I, domain containing 4)
- Cd28 (CD28 antigen)
- Prkacb (protein kinase, cAMP dependent, catalytic, beta)
- Nup210 (nucleoporin 210)
- Ago2 (argonaute RISC catalytic subunit 2)
- Slc44a1 (solute carrier family 44, member 1)
- Rab22a (RAB22A, member RAS oncogene family)
- Srgap3 (SLIT-ROBO Rho GTPase activating protein 3)
- C17orf82
- Rims4 (regulating synaptic membrane exocytosis 4)
- Zfp629 (zinc finger protein 629)
- Rnf166 (ring finger protein 166)
- Fam135b (family with sequence similarity 135, member B)
- Lcor (ligand dependent nuclear receptor corepressor)
- Syngap1 (synaptic Ras GTPase activating protein 1 homolog (rat))
- C6orf211
- Dars1 (aspartyl-tRNA synthetase 1)
- Usp15 (ubiquitin specific peptidase 15)
- Mre11a (MRE11A homolog A, double strand break repair nuclease)
- Spats2l (spermatogenesis associated, serine-rich 2-like)
- Herpud2 (HERPUD family member 2)
- Wdr70 (WD repeat domain 70)
- Adarb1 (adenosine deaminase, RNA-specific, B1)
- Tnrc6c (trinucleotide repeat containing 6c)
- Cpd (carboxypeptidase D)
- Ulk2 (unc-51 like kinase 2)
- Thbs1 (thrombospondin 1)
- Stx7 (syntaxin 7)
- Slc8a1 (solute carrier family 8 (sodium/calcium exchanger), member 1)
- Syt7 (synaptotagmin VII)
- Tsc1 (TSC complex subunit 1)
- Prdm4 (PR domain containing 4)
- Atg7 (autophagy related 7)
- Hycc1 (hyccin PI4KA lipid kinase complex subunit 1)
- Ggact (gamma-glutamylamine cyclotransferase)
- Six4 (sine oculis-related homeobox 4)
- Prepl (prolyl endopeptidase-like)
- Trmt5 (TRM5 tRNA methyltransferase 5)
- Mfap3l (microfibrillar-associated protein 3-like)
- C8orf59
- Cdyl2 (chromodomain protein, Y chromosome-like 2)
- Il1rapl1 (interleukin 1 receptor accessory protein-like 1)
- Rorb (RAR-related orphan receptor beta)
- Gpm6b (glycoprotein m6b)
- Ccnt1 (cyclin T1)
- Mtdh (metadherin)
- Fzd5 (frizzled class receptor 5)
- Slc35f1 (solute carrier family 35, member F1)
- Plscr1 (phospholipid scramblase 1)
- Traf3 (TNF receptor-associated factor 3)
- Med1 (mediator complex subunit 1)
- Crebzf (CREB/ATF bZIP transcription factor)
- Bfar (bifunctional apoptosis regulator)
- Gadl1 (glutamate decarboxylase-like 1)
- Spats2 (spermatogenesis associated, serine-rich 2)
- Lrrc40 (leucine rich repeat containing 40)
- Sh3bgrl2 (SH3 domain binding glutamic acid-rich protein like 2)
- Slc4a1 (solute carrier family 4 (anion exchanger), member 1)
- Zfp664 (zinc finger protein 664)
- Pou4f1 (POU domain, class 4, transcription factor 1)
- Rnf214 (ring finger protein 214)
- Igsf10 (immunoglobulin superfamily, member 10)
- Rbm18 (RNA binding motif protein 18)
- Hoxa13 (homeobox A13)
- Slc7a11 (solute carrier family 7 (cationic amino acid transporter, y+ system), member 11)
- Gtf2b (general transcription factor IIB)
- Hnrnpk (heterogeneous nuclear ribonucleoprotein K)
- Hnrnpa1 (heterogeneous nuclear ribonucleoprotein A1)
- Nav2 (neuron navigator 2)
- Cd93 (CD93 antigen)
- Tut4 (terminal uridylyl transferase 4)
